N(7)-methylguanine-tRNA biosynthesis in Pseudomonas agarici

Class: tRNA modification. Proteins placed by automatic annotation (unreviewed entries).

Member: tRNA (guanine(46)-N(7))-methyltransferase (EC 2.1.1.33). Genes: trmB (AWM79_01685, A0A0X1SVZ1)
  guanosine(46) in tRNA + S-adenosyl-L-methionine = N(7)-methylguanosine(46) in tRNA + S-adenosyl-L-homocysteine [RHEA:42708]
